# Efferocytosis - Rhodamnia argentea (silver malletwood)
KEGG pathway rarg04148
Organism: Rhodamnia argentea (silver malletwood) (Eukaryotes > Plants > Eudicots > Myrtle family)
Derived from the reference map by orthology, which does not show that the pathway is active here.
Class: Cellular Processes > Transport and catabolism

Interactions and regulation (reference wiring, genes placed by orthology):
115746912 [DRS2]/115751492 [DRS2]/115757205 [DRS2] binds 115736580 [TMEM30]/115756914 [TMEM30].
115746912 [DRS2]/115751492 [DRS2]/115757205 [DRS2] changes state to Phosphatidylserine.
115749122 [MAP2K1] phosphorylates 115736735 [ERK].
115736735 [ERK] indirectly induces expression of 115739502 [ATP2A].
115737524 [RAB5A] group (115737524 [RAB5A], 115737895 [RAB5A], 115740707 [RAB5A], 115745358 [RAB5A], 115753607 [RAB5A], 115754055 [RAB5A]) binds 115754381 [VPS3] group (115754381 [VPS3], 115744367 [VPS8], 115747608 [VPS11], 115731573 [VPS16], 115727140 [VPS18], 115752797 [VPS33A]).
S-Adenosyl-L-methionine activates 115743837 [DNMT3].
115743837 [DNMT3] indirectly inhibits 115750870 [DUSP2S].
115750870 [DUSP2S] inhibits 115736735 [ERK].
115727326 [PQLC2]/115733722 [PQLC2] changes state to L-Arginine.
115747608 [VPS11] group (115747608 [VPS11], 115731573 [VPS16], 115727140 [VPS18], 115752797 [VPS33A], 115740114 [VPS39], 115734339 [VPS41]) binds 115737248 [RAB7A] group (115737248 [RAB7A], 115737513 [RAB7A], 115738098 [RAB7A], 115744099 [RAB7A], 115749138 [RAB7A], 115750698 [RAB7A]).

Genes:
115726566: sphingosine kinase 1 isoform X1 [K04718; EC 2.7.1.91]
115736735: mitogen-activated protein kinase homolog NTF6-like [K04371; EC 2.7.11.24]
115749122: mitogen-activated protein kinase kinase 6 [K04368; EC 2.7.12.2]
115743837: PWWP domain-containing protein 1 isoform X1 [K17398; EC 2.1.1.37]
115739502: calcium-transporting ATPase 3, endoplasmic reticulum-type isoform X1 [K05853; EC 7.2.2.10]
115750870: protein-tyrosine-phosphatase IBR5 [K04459; EC 3.1.3.16, 3.1.3.48]
115746912: phospholipid-transporting ATPase 1-like [K14802; EC 7.6.2.1]
115751492: phospholipid-transporting ATPase 1 [K14802; EC 7.6.2.1]
115757205: phospholipid-transporting ATPase 3 isoform X1 [K14802; EC 7.6.2.1]
115736580: ALA-interacting subunit 3-like [K26935]
115756914: ALA-interacting subunit 3-like isoform X1 [K26935]
115729113: rac-like GTP-binding protein RHO1 [K04392]
115732949: rac-like GTP-binding protein 5 [K04392]
115734853: rac-like GTP-binding protein 3 [K04392]
115735943: rac-like GTP-binding protein 5 [K04392]
115736265: rac-like GTP-binding protein RHO1 [K04392]
115740614: rac-like GTP-binding protein ARAC7 [K04392]
115741528: rac-like GTP-binding protein ARAC8 [K04392]
115744738: rac-like GTP-binding protein ARAC1 [K04392]
115749184: rac-like GTP-binding protein ARAC7 isoform X1 [K04392]
115754521: rac-like GTP-binding protein RAC2 [K04392]
115757176: rac-like GTP-binding protein 5 [K04392]
125312496: rac-like GTP-binding protein 5 isoform X1 [K04392]
115731390: LOW QUALITY PROTEIN: calreticulin-like [K08057]
115739198: calreticulin-3-like [K08057]
115748432: calreticulin-3-like [K08057]
115751241: calreticulin-like [K08057]
115752860: calreticulin isoform X1 [K08057]
115737524: ras-related protein RHN1-like isoform X1 [K07887]
115737895: ras-related protein RHN1-like [K07887]
115740707: ras-related protein RHN1-like isoform X1 [K07887]
115745358: ras-related protein RHN1-like isoform X1 [K07887]
115753607: ras-related protein RABF1 [K07887]
115754055: ras-related protein RABF2b isoform X1 [K07887]
115754381: vacuolar sorting protein 3 [K20177]
115744367: vacuolar protein sorting-associated protein 8 homolog isoform X2 [K20178]
115747608: vacuolar protein-sorting-associated protein 11 homolog [K20179]
115731573: LOW QUALITY PROTEIN: protein VACUOLELESS1 [K20180]
115727140: vacuolar sorting protein 18 [K20181]
115752797: vacuolar protein-sorting-associated protein 33 homolog [K20182]
115740114: vacuolar sorting protein 39 [K20183]
115734339: vacuolar protein sorting-associated protein 41 homolog [K20184]
115737248: ras-related protein Rab7 isoform X1 [K07897; EC 3.6.5.2]
115737513: ras-related protein Rab7 [K07897; EC 3.6.5.2]
115738098: ras-related protein Rab7-like [K07897; EC 3.6.5.2]
115744099: ras-related protein Rab7 isoform X2 [K07897; EC 3.6.5.2]
115749138: ras-related protein Rab7-like isoform X1 [K07897; EC 3.6.5.2]
115750698: ras-related protein Rab7 isoform X1 [K07897; EC 3.6.5.2]
115727326: probable vacuolar amino acid transporter YPQ1 isoform X1 [K23678]
115733722: probable vacuolar amino acid transporter YPQ1 [K23678]
115756385: arginase 1, mitochondrial [K01476; EC 3.5.3.1]
115726452: cytochrome b-c1 complex subunit Rieske-4, mitochondrial-like [K00411; EC 7.1.1.8]
115753225: cytochrome b-c1 complex subunit Rieske-4, mitochondrial-like [K00411; EC 7.1.1.8]
115735588: triacylglycerol lipase 1 [K01052; EC 3.1.1.13]
115747588: triacylglycerol lipase 2-like isoform X2 [K01052; EC 3.1.1.13]
115747676: triacylglycerol lipase 2-like [K01052; EC 3.1.1.13]
